Sucrose biosynthesis in Actinidia rufa

Class: Glycan biosynthesis. Proteins placed by automatic annotation (unreviewed entries).

Sub-pathway: sucrose from D-fructose 6-phosphate and UDP-alpha-D-glucose
Step 1 of 2: sucrose-phosphate synthase (EC 2.4.1.14). Genes: Acr_06g0011740 (A0A7J0ERX4), Acr_10g0005290 (A0A7J0F8W1)
  beta-D-fructose 6-phosphate + UDP-alpha-D-glucose = sucrose 6(F)-phosphate + UDP + H(+) [RHEA:22172]
Step 2 of 2: sucrose-phosphate phosphatase (EC 3.1.3.24). Genes: Acr_12g0005440 (A0A7J0FHD5), Acr_20g0010770 (A0A7J0GER3)
  sucrose 6(F)-phosphate + H2O = sucrose + phosphate [RHEA:19289]
